Fatty acid degradation - Anser brachyrhynchus (Pink-footed goose)
KEGG pathway abrc00071
Organism: Anser brachyrhynchus (Pink-footed goose)
Projected from a reference pathway through KEGG orthologs, so not all of it need apply to this organism.
Only part of this genome's gene assignments is listed here.
Class: Metabolism > Lipid metabolism

beta-Oxidation (module M00087, complete in this genome):
1. Palmitoyl-CoA => trans-Hexadec-2-enoyl-CoA. Palmitoyl-CoA + FAD <=> trans-Hexadec-2-enoyl-CoA + FADH2 (R01279, EC 1.3.3.6, 1.3.8.7). Catalysed by acyl-CoA oxidase: ACOX1 (308179959), ACOX3 (308194324); acyl-CoA dehydrogenase: ACADM (308184325).
2. trans-Hexadec-2-enoyl-CoA <=> (S)-3-Hydroxyhexadecanoyl-CoA. (S)-3-Hydroxyhexadecanoyl-CoA <=> trans-Hexadec-2-enoyl-CoA + H2O (R04738, EC 4.2.1.17). Catalysed by enoyl-CoA hydratase: ECHS1 (308197691); enoyl-CoA hydratase / 3-hydroxyacyl-CoA dehydrogenase / 3,2-trans-enoyl-CoA isomerase: EHHADH (308199659); enoyl-CoA hydratase / long-chain 3-hydroxyacyl-CoA dehydrogenase: HADHA (308191620).
3. (S)-3-Hydroxyhexadecanoyl-CoA <=> 3-Oxopalmitoyl-CoA. (S)-3-Hydroxyhexadecanoyl-CoA + NAD+ <=> 3-Oxopalmitoyl-CoA + NADH + H+ (R04737, EC 1.1.1.211, 1.1.1.35). Catalysed by enoyl-CoA hydratase / 3-hydroxyacyl-CoA dehydrogenase / 3,2-trans-enoyl-CoA isomerase: EHHADH; enoyl-CoA hydratase / long-chain 3-hydroxyacyl-CoA dehydrogenase: HADHA.
4. 3-Oxopalmitoyl-CoA <=> Tetradecanoyl-CoA + Acetyl-CoA. Tetradecanoyl-CoA + Acetyl-CoA <=> CoA + 3-Oxopalmitoyl-CoA (R03991, EC 2.3.1.16). Catalysed by acetyl-CoA acyltransferase 2: ACAA2 (308184753).
5. Tetradecanoyl-CoA => trans-Tetradec-2-enoyl-CoA. Tetradecanoyl-CoA + FAD <=> trans-Tetradec-2-enoyl-CoA + FADH2 (R03990, EC 1.3.3.6, 1.3.8.7). Catalysed by acyl-CoA oxidase: ACOX1, ACOX3; acyl-CoA dehydrogenase: ACADM.
6. trans-Tetradec-2-enoyl-CoA <=> (S)-3-Hydroxytetradecanoyl-CoA. (S)-3-Hydroxytetradecanoyl-CoA <=> trans-Tetradec-2-enoyl-CoA + H2O (R04740, EC 4.2.1.17). Catalysed by enoyl-CoA hydratase: ECHS1; enoyl-CoA hydratase / 3-hydroxyacyl-CoA dehydrogenase / 3,2-trans-enoyl-CoA isomerase: EHHADH; enoyl-CoA hydratase / long-chain 3-hydroxyacyl-CoA dehydrogenase: HADHA.
7. (S)-3-Hydroxytetradecanoyl-CoA <=> 3-Oxotetradecanoyl-CoA. (S)-3-Hydroxytetradecanoyl-CoA + NAD+ <=> 3-Oxotetradecanoyl-CoA + NADH (R04739, EC 1.1.1.211, 1.1.1.35). Catalysed by enoyl-CoA hydratase / 3-hydroxyacyl-CoA dehydrogenase / 3,2-trans-enoyl-CoA isomerase: EHHADH; enoyl-CoA hydratase / long-chain 3-hydroxyacyl-CoA dehydrogenase: HADHA.
8. 3-Oxotetradecanoyl-CoA <=> Lauroyl-CoA + Acetyl-CoA. Lauroyl-CoA + Acetyl-CoA <=> CoA + 3-Oxotetradecanoyl-CoA (R03858, EC 2.3.1.16). Catalysed by acetyl-CoA acyltransferase 2: ACAA2.
9. Lauroyl-CoA => 2-trans-Dodecenoyl-CoA. Lauroyl-CoA + FAD <=> 2-trans-Dodecenoyl-CoA + FADH2 (R03857, EC 1.3.3.6, 1.3.8.7). Catalysed by acyl-CoA oxidase: ACOX1, ACOX3; acyl-CoA dehydrogenase: ACADM.
10. 2-trans-Dodecenoyl-CoA <=> (S)-3-Hydroxydodecanoyl-CoA. (S)-3-Hydroxydodecanoyl-CoA <=> 2-trans-Dodecenoyl-CoA + H2O (R04170, EC 4.2.1.17). Catalysed by enoyl-CoA hydratase: ECHS1; enoyl-CoA hydratase / 3-hydroxyacyl-CoA dehydrogenase / 3,2-trans-enoyl-CoA isomerase: EHHADH; enoyl-CoA hydratase / long-chain 3-hydroxyacyl-CoA dehydrogenase: HADHA.
11. (S)-3-Hydroxydodecanoyl-CoA <=> 3-Oxododecanoyl-CoA. (S)-3-Hydroxydodecanoyl-CoA + NAD+ <=> 3-Oxododecanoyl-CoA + NADH + H+ (R04741, EC 1.1.1.211, 1.1.1.35). Catalysed by enoyl-CoA hydratase / 3-hydroxyacyl-CoA dehydrogenase / 3,2-trans-enoyl-CoA isomerase: EHHADH; enoyl-CoA hydratase / long-chain 3-hydroxyacyl-CoA dehydrogenase: HADHA.
12. 3-Oxododecanoyl-CoA <=> Decanoyl-CoA + Acetyl-CoA. Decanoyl-CoA + Acetyl-CoA <=> CoA + 3-Oxododecanoyl-CoA (R04742, EC 2.3.1.16). Catalysed by acetyl-CoA acyltransferase 2: ACAA2.
13. Decanoyl-CoA => trans-Dec-2-enoyl-CoA. Decanoyl-CoA + FAD <=> trans-Dec-2-enoyl-CoA + FADH2 (R04754, EC 1.3.3.6, 1.3.8.7). Catalysed by acyl-CoA oxidase: ACOX1, ACOX3; acyl-CoA dehydrogenase: ACADM.
14. trans-Dec-2-enoyl-CoA <=> (S)-Hydroxydecanoyl-CoA. (S)-Hydroxydecanoyl-CoA <=> trans-Dec-2-enoyl-CoA + H2O (R04744, EC 4.2.1.17). Catalysed by enoyl-CoA hydratase: ECHS1; enoyl-CoA hydratase / 3-hydroxyacyl-CoA dehydrogenase / 3,2-trans-enoyl-CoA isomerase: EHHADH; enoyl-CoA hydratase / long-chain 3-hydroxyacyl-CoA dehydrogenase: HADHA.
15. (S)-Hydroxydecanoyl-CoA <=> 3-Oxodecanoyl-CoA. (S)-Hydroxydecanoyl-CoA + NAD+ <=> 3-Oxodecanoyl-CoA + NADH + H+ (R04743, EC 1.1.1.211, 1.1.1.35). Catalysed by enoyl-CoA hydratase / 3-hydroxyacyl-CoA dehydrogenase / 3,2-trans-enoyl-CoA isomerase: EHHADH; enoyl-CoA hydratase / long-chain 3-hydroxyacyl-CoA dehydrogenase: HADHA.
16. 3-Oxodecanoyl-CoA <=> Octanoyl-CoA + Acetyl-CoA. Octanoyl-CoA + Acetyl-CoA <=> CoA + 3-Oxodecanoyl-CoA (R03778, EC 2.3.1.16). Catalysed by acetyl-CoA acyltransferase 2: ACAA2.
17. Octanoyl-CoA => trans-Oct-2-enoyl-CoA. Octanoyl-CoA + FAD <=> trans-Oct-2-enoyl-CoA + FADH2 (R03777, EC 1.3.3.6, 1.3.8.7). Catalysed by acyl-CoA oxidase: ACOX1, ACOX3; acyl-CoA dehydrogenase: ACADM.
18. trans-Oct-2-enoyl-CoA <=> (S)-3-Hydroxyoctanoyl-CoA. (S)-3-Hydroxyoctanoyl-CoA <=> trans-Oct-2-enoyl-CoA + H2O (R04746, EC 4.2.1.17). Catalysed by enoyl-CoA hydratase: ECHS1; enoyl-CoA hydratase / 3-hydroxyacyl-CoA dehydrogenase / 3,2-trans-enoyl-CoA isomerase: EHHADH; enoyl-CoA hydratase / long-chain 3-hydroxyacyl-CoA dehydrogenase: HADHA.
19. (S)-3-Hydroxyoctanoyl-CoA <=> 3-Oxooctanoyl-CoA. (S)-3-Hydroxyoctanoyl-CoA + NAD+ <=> 3-Oxooctanoyl-CoA + NADH + H+ (R04745, EC 1.1.1.211, 1.1.1.35). Catalysed by enoyl-CoA hydratase / 3-hydroxyacyl-CoA dehydrogenase / 3,2-trans-enoyl-CoA isomerase: EHHADH; enoyl-CoA hydratase / long-chain 3-hydroxyacyl-CoA dehydrogenase: HADHA.
20. 3-Oxooctanoyl-CoA <=> Hexanoyl-CoA + Acetyl-CoA. Hexanoyl-CoA + Acetyl-CoA <=> CoA + 3-Oxooctanoyl-CoA (R04747, EC 2.3.1.16). Catalysed by acetyl-CoA acyltransferase 2: ACAA2.
21. Hexanoyl-CoA => trans-Hex-2-enoyl-CoA. Hexanoyl-CoA + FAD <=> trans-Hex-2-enoyl-CoA + FADH2 (R04751, EC 1.3.3.6, 1.3.8.7). Catalysed by acyl-CoA oxidase: ACOX1, ACOX3; acyl-CoA dehydrogenase: ACADM.
22. trans-Hex-2-enoyl-CoA <=> (S)-Hydroxyhexanoyl-CoA. (S)-Hydroxyhexanoyl-CoA <=> trans-Hex-2-enoyl-CoA + H2O (R04749, EC 4.2.1.17). Catalysed by enoyl-CoA hydratase: ECHS1; enoyl-CoA hydratase / 3-hydroxyacyl-CoA dehydrogenase / 3,2-trans-enoyl-CoA isomerase: EHHADH; enoyl-CoA hydratase / long-chain 3-hydroxyacyl-CoA dehydrogenase: HADHA.
23. (S)-Hydroxyhexanoyl-CoA <=> 3-Oxohexanoyl-CoA. (S)-Hydroxyhexanoyl-CoA + NAD+ <=> 3-Oxohexanoyl-CoA + NADH + H+ (R04748, EC 1.1.1.211, 1.1.1.35). Catalysed by enoyl-CoA hydratase / 3-hydroxyacyl-CoA dehydrogenase / 3,2-trans-enoyl-CoA isomerase: EHHADH; enoyl-CoA hydratase / long-chain 3-hydroxyacyl-CoA dehydrogenase: HADHA.
24. 3-Oxohexanoyl-CoA <=> Butanoyl-CoA + Acetyl-CoA. Acetyl-CoA + Butanoyl-CoA <=> CoA + 3-Oxohexanoyl-CoA (R01177, EC 2.3.1.16). Catalysed by acetyl-CoA acyltransferase 2: ACAA2.
25. Butanoyl-CoA => Crotonoyl-CoA. Butanoyl-CoA + FAD <=> FADH2 + Crotonoyl-CoA (R01175, EC 1.3.3.6, 1.3.8.7). Catalysed by acyl-CoA oxidase: ACOX1, ACOX3; acyl-CoA dehydrogenase: ACADM.
26. Crotonoyl-CoA <=> (S)-3-Hydroxybutanoyl-CoA. (S)-3-Hydroxybutanoyl-CoA <=> Crotonoyl-CoA + H2O (R03026, EC 4.2.1.17). Catalysed by enoyl-CoA hydratase: ECHS1; enoyl-CoA hydratase / 3-hydroxyacyl-CoA dehydrogenase / 3,2-trans-enoyl-CoA isomerase: EHHADH; enoyl-CoA hydratase / long-chain 3-hydroxyacyl-CoA dehydrogenase: HADHA.
27. (S)-3-Hydroxybutanoyl-CoA <=> Acetoacetyl-CoA. (S)-3-Hydroxybutanoyl-CoA + NAD+ <=> Acetoacetyl-CoA + NADH + H+ (R01975, EC 1.1.1.35). Catalysed by enoyl-CoA hydratase / 3-hydroxyacyl-CoA dehydrogenase / 3,2-trans-enoyl-CoA isomerase: EHHADH.
28. Acetoacetyl-CoA <=> Acetyl-CoA. 2 Acetyl-CoA <=> CoA + Acetoacetyl-CoA (R00238, EC 2.3.1.16). Catalysed by acetyl-CoA acyltransferase 2: ACAA2.

Further reactions:
- Hexadecanoic acid <=> Palmitoyl-CoA. ATP + Hexadecanoic acid + CoA <=> AMP + Palmitoyl-CoA + Diphosphate (R01280, EC 6.2.1.3). Catalysed by long-chain-fatty-acid---CoA ligase: ACSL4 (308176991), ACSL6 (308177772), ACSL1 (308194349), ACSL5 (308197489), ACSL3 (308199488).
- L-Palmitoylcarnitine => Palmitoyl-CoA. Palmitoyl-CoA + L-Carnitine <=> CoA + L-Palmitoylcarnitine (R01923, EC 2.3.1.21). Catalysed by carnitine O-palmitoyltransferase 2: CPT2 (308199294); carnitine O-palmitoyltransferase 1, muscle isoform: CPT1B (308196880).
- cis,cis-3,6-Dodecadienoyl-CoA <=> trans,cis-Lauro-2,6-dienoyl-CoA (R04756, EC 5.3.3.8). Catalysed by enoyl-CoA hydratase / 3-hydroxyacyl-CoA dehydrogenase / 3,2-trans-enoyl-CoA isomerase: EHHADH.
- Aldehyde <=> Fatty acid. Aldehyde + NAD+ + H2O <=> Fatty acid + NADH + H+ (R00631, EC 1.2.1.3). Catalysed by aldehyde dehydrogenase family 9 member A1: ALDH9A1 (308198847).
- Fatty acid => omega-Hydroxy fatty acid. Fatty acid + Oxygen + [Reduced NADPH---hemoprotein reductase] <=> omega-Hydroxy fatty acid + [Oxidized NADPH---hemoprotein reductase] + H2O (R01348, EC 1.14.14.80). Catalysed by long-chain fatty acid omega-monooxygenase: CYP2U1 (308194762).

Modules complete in this genome:
- beta-Oxidation, acyl-CoA synthesis (M00086)
- beta-Oxidation (M00087)
